A KEGG organism pathway
Organism: Anoxybacteroides amylolyticum (Prokaryotes > Bacteria > Bacilli > Anoxybacteroides)
Projected from a reference pathway through KEGG orthologs, so not all of it need apply to this organism.

Reaction sequence 1
1. GTP => Formamidopyrimidine nucleoside triphosphate. GTP + H2O <=> Formamidopyrimidine nucleoside triphosphate (R00428, EC 3.5.4.16). Catalysed by GTP cyclohydrolase IA: folE (GFC30_2413).
2. Formamidopyrimidine nucleoside triphosphate => 2,5-Diaminopyrimidine nucleoside triphosphate. Formamidopyrimidine nucleoside triphosphate + H2O <=> 2,5-Diaminopyrimidine nucleoside triphosphate + Formate (R05046, EC 3.5.4.16). Catalysed by GTP cyclohydrolase IA: folE.
3. 2,5-Diaminopyrimidine nucleoside triphosphate <=> 2,5-Diamino-6-(5'-triphosphoryl-3',4'-trihydroxy-2'-oxopentyl)-amino-4-oxopyrimidine (R05048, EC 3.5.4.16). Catalysed by GTP cyclohydrolase IA: folE.
4. 2,5-Diamino-6-(5'-triphosphoryl-3',4'-trihydroxy-2'-oxopentyl)-amino-4-oxopyrimidine => 7,8-Dihydroneopterin 3'-triphosphate. 7,8-Dihydroneopterin 3'-triphosphate + H2O <=> 2,5-Diamino-6-(5'-triphosphoryl-3',4'-trihydroxy-2'-oxopentyl)-amino-4-oxopyrimidine (R04639, EC 3.5.4.16). Catalysed by GTP cyclohydrolase IA: folE.
5. 7,8-Dihydroneopterin 3'-triphosphate => 6-Carboxy-5,6,7,8-tetrahydropterin. 7,8-Dihydroneopterin 3'-triphosphate + H2O <=> 6-Carboxy-5,6,7,8-tetrahydropterin + Acetaldehyde + Triphosphate (R09959, EC 4.1.2.50). Catalysed by 6-pyruvoyltetrahydropterin/6-carboxytetrahydropterin synthase: queD (GFC30_1279).
6. 6-Carboxy-5,6,7,8-tetrahydropterin => 7-Carboxy-7-carbaguanine. 6-Carboxy-5,6,7,8-tetrahydropterin <=> 7-Carboxy-7-carbaguanine + Ammonia (R10002, EC 4.3.99.3). Catalysed by 7-carboxy-7-deazaguanine synthase: queE (GFC30_1280).
7. 7-Carboxy-7-carbaguanine => 7-Cyano-7-carbaguanine. 2 ATP + Ammonia + 7-Carboxy-7-carbaguanine <=> 2 AMP + 2 Diphosphate + 7-Cyano-7-carbaguanine (R09978, EC 6.3.4.20). Catalysed by 7-cyano-7-deazaguanine synthase: queC (GFC30_1278).
8. 7-Cyano-7-carbaguanine => 7-Aminomethyl-7-carbaguanine. 7-Aminomethyl-7-carbaguanine + 2 NADP+ <=> 7-Cyano-7-carbaguanine + 2 NADPH + 2 H+ (R07605, EC 1.7.1.13). Catalysed by 7-cyano-7-deazaguanine reductase: queF (GFC30_1281).

Reaction sequence 2 (genes listed for only part of it)
1. GTP => Formamidopyrimidine nucleoside triphosphate. Reaction R00428 (folE), as in step 1 of reaction sequence 1.
2. Formamidopyrimidine nucleoside triphosphate => 2,5-Diaminopyrimidine nucleoside triphosphate. Reaction R05046 (folE), as in step 2 of reaction sequence 1.
3. 2,5-Diaminopyrimidine nucleoside triphosphate => 2,5-Diamino-6-(5'-triphosphoryl-3',4'-trihydroxy-2'-oxopentyl)-amino-4-oxopyrimidine. Reaction R05048 (folE), as in step 3 of reaction sequence 1.
4. 2,5-Diamino-6-(5'-triphosphoryl-3',4'-trihydroxy-2'-oxopentyl)-amino-4-oxopyrimidine => 7,8-Dihydroneopterin 3'-triphosphate. Reaction R04639 (folE), as in step 4 of reaction sequence 1.
5. 7,8-Dihydroneopterin 3'-triphosphate => Dihydroneopterin phosphate. Reaction R04638. No gene is listed for this step.
6. Dihydroneopterin phosphate => 7,8-Dihydroneopterin. Reaction R04621. No gene is listed for this step.
7. 7,8-Dihydroneopterin => 6-(Hydroxymethyl)-7,8-dihydropterin. 7,8-Dihydroneopterin <=> Glycolaldehyde + 6-(Hydroxymethyl)-7,8-dihydropterin (R03504, EC 4.1.2.25). Catalysed by 7,8-dihydroneopterin aldolase/epimerase/oxygenase: folB (GFC30_114).
8. 6-(Hydroxymethyl)-7,8-dihydropterin => 6-Hydroxymethyl-7,8-dihydropterin diphosphate. ATP + 6-(Hydroxymethyl)-7,8-dihydropterin <=> AMP + 6-Hydroxymethyl-7,8-dihydropterin diphosphate (R03503, EC 2.7.6.3). Catalysed by 2-amino-4-hydroxy-6-hydroxymethyldihydropteridine diphosphokinase: folK (GFC30_113).
9. From the product of step 7: 6-(Hydroxymethyl)-7,8-dihydropterin => Dihydropteroate. 6-(Hydroxymethyl)-7,8-dihydropterin + 4-Aminobenzoate <=> Dihydropteroate + H2O (R03066, EC 2.5.1.15). Catalysed by dihydropteroate synthase: folP (GFC30_115).
10. From the product of step 8: 6-Hydroxymethyl-7,8-dihydropterin diphosphate => Dihydropteroate. 6-Hydroxymethyl-7,8-dihydropterin diphosphate + 4-Aminobenzoate <=> Diphosphate + Dihydropteroate (R03067, EC 2.5.1.15). Catalysed by dihydropteroate synthase: folP.
11. Dihydropteroate => Dihydrofolate. ATP + Dihydropteroate + L-Glutamate <=> ADP + Orthophosphate + Dihydrofolate (R02237, EC 6.3.2.12, 6.3.2.17). Catalysed by dihydrofolate synthase / folylpolyglutamate synthase: folC (GFC30_2893).
12. Dihydrofolate <=> Tetrahydrofolate. Tetrahydrofolate + NAD+ <=> Dihydrofolate + NADH + H+ (R00936, EC 1.5.1.3). Catalysed by dihydrofolate reductase: dfrA (GFC30_2087). Alternatively: Tetrahydrofolate + NADP+ <=> Dihydrofolate + NADPH + H+ (R00939, EC 1.5.1.3). Catalysed by dihydrofolate reductase: dfrA.

Further reactions
  GTP => 2,5-Diamino-6-(5-phospho-D-ribosylamino)pyrimidin-4(3H)-one. GTP + 4 H2O <=> Formate + 2,5-Diamino-6-(5-phospho-D-ribosylamino)pyrimidin-4(3H)-one + 2 Orthophosphate (R00425, EC 3.5.4.25). Catalysed by 3,4-dihydroxy 2-butanone 4-phosphate synthase / GTP cyclohydrolase II: ribA (GFC30_2491).
  7,8-Dihydroneopterin 3'-triphosphate => 6-Pyruvoyltetrahydropterin. 7,8-Dihydroneopterin 3'-triphosphate <=> 6-Pyruvoyltetrahydropterin + Triphosphate (R04286, EC 4.2.3.12). Catalysed by 6-pyruvoyltetrahydropterin/6-carboxytetrahydropterin synthase: queD.
  GTP => (8S)-3',8-Cyclo-7,8-dihydroguanosine 5'-triphosphate. GTP + S-Adenosyl-L-methionine + Reduced acceptor <=> (8S)-3',8-Cyclo-7,8-dihydroguanosine 5'-triphosphate + 5'-Deoxyadenosine + L-Methionine + Acceptor (R09394, EC 4.1.99.22). Catalysed by GTP 3',8-cyclase: moaA (GFC30_1120).
  (8S)-3',8-Cyclo-7,8-dihydroguanosine 5'-triphosphate => Precursor Z. (8S)-3',8-Cyclo-7,8-dihydroguanosine 5'-triphosphate + H2O <=> Precursor Z + Diphosphate (R11372, EC 4.6.1.17). Catalysed by cyclic pyranopterin monophosphate synthase: moaC (GFC30_24).
  7,8-Dihydroneopterin => 7,8-Dihydroxanthopterin. 7,8-Dihydroneopterin + Oxygen <=> 7,8-Dihydroxanthopterin + Formate + Glycolaldehyde (R11037, EC 1.13.11.81). Catalysed by 7,8-dihydroneopterin aldolase/epimerase/oxygenase: folB.
  7,8-Dihydroneopterin <=> 7,8-Dihydromonapterin (R11073, EC 5.1.99.8). Catalysed by 7,8-dihydroneopterin aldolase/epimerase/oxygenase: folB.
  Dihydrofolate <=> Folate. Dihydrofolate + NAD+ <=> Folate + NADH + H+ (R02235, EC 1.5.1.3). Catalysed by dihydrofolate reductase: dfrA.
  Folate => Tetrahydrofolate. Tetrahydrofolate + 2 NAD+ <=> Folate + 2 NADH + 2 H+ (R00937, EC 1.5.1.3). Catalysed by dihydrofolate reductase: dfrA.
  Tetrahydrofolate <=> THF-L-glutamate. ATP + Tetrahydrofolate + L-Glutamate <=> ADP + Orthophosphate + THF-L-glutamate (R00942, EC 6.3.2.17). Catalysed by dihydrofolate synthase / folylpolyglutamate synthase: folC.
  Folate => Tetrahydrofolate. Tetrahydrofolate + 2 NADP+ <=> Folate + 2 NADPH + 2 H+ (R00940, EC 1.5.1.3). Catalysed by dihydrofolate reductase: dfrA.
  Dihydrofolate <=> Folate. Dihydrofolate + NADP+ <=> Folate + NADPH + H+ (R02236, EC 1.5.1.3). Catalysed by dihydrofolate reductase: dfrA.
  7,8-Dihydrobiopterin => Tetrahydrobiopterin. Tetrahydrobiopterin + NADP+ <=> 7,8-Dihydrobiopterin + NADPH + H+ (R11765, EC 1.5.1.3). Catalysed by dihydrofolate reductase: dfrA.
  4-Amino-4-deoxychorismate => 4-Aminobenzoate. 4-Amino-4-deoxychorismate <=> 4-Aminobenzoate + Pyruvate (R05553, EC 4.1.3.38). Catalysed by 4-amino-4-deoxychorismate lyase: GFC30_116.
  Chorismate => 4-Amino-4-deoxychorismate. Chorismate + 2 L-Glutamine + H2O <=> 4-Amino-4-deoxychorismate + 2 L-Glutamate + Ammonia (R12939, EC 2.6.1.123). Catalysed by 4-amino-4-deoxychorismate synthase (2-amino-4-deoxychorismate-forming) component II: GFC30_117; 4-amino-4-deoxychorismate synthase (2-amino-4-deoxychorismate-forming) component I: pabB (GFC30_118).
  THF-polyglutamate <=> THF-polyglutamate. ATP + THF-polyglutamate(n) + L-Glutamate <=> ADP + Orthophosphate + THF-polyglutamate(n+1) (R04241, EC 6.3.2.17). Catalysed by dihydrofolate synthase / folylpolyglutamate synthase: folC.

This pathway is Folate biosynthesis - Anoxybacteroides amylolyticum.
KEGG pathway aamy00790
Class: Metabolism > Metabolism of cofactors and vitamins

Modules complete in this genome
  Molybdenum cofactor biosynthesis, GTP => molybdenum cofactor (M00880)
  PreQ1 biosynthesis, GTP => 7-Aminomethyl-7-deazaguanine (M00988)
